# Vesicle trafficking > post-Golgi trafficking > clathrin coated vesicle (CCV) machinery > clathrin triskelion structure

Organism: Erigeron canadensis
Source: MapMan bin assignment (PLAZA 5.0)

Vesicle trafficking > post-Golgi trafficking > clathrin coated vesicle (CCV) machinery > clathrin triskelion structure > heavy chain (3):
- ECA232G3581
- ECA233G5572
- ECA238G4598

Vesicle trafficking > post-Golgi trafficking > clathrin coated vesicle (CCV) machinery > clathrin triskelion structure > light chain (2):
- ECA234G0869
- ECA236G1624

Identifier: 22.3.1.1
Parent bin: Vesicle trafficking > post-Golgi trafficking > clathrin coated vesicle (CCV) machinery
Child terms with annotated genes: Vesicle trafficking > post-Golgi trafficking > clathrin coated vesicle (CCV) machinery > clathrin triskelion structure > heavy chain (3); Vesicle trafficking > post-Golgi trafficking > clathrin coated vesicle (CCV) machinery > clathrin triskelion structure > light chain (2)
